Selenocysteinyl-tRNA(Sec) biosynthesis in Paenibacillus glucanolyticus

Class: Aminoacyl-tRNA biosynthesis. Proteins placed by automatic annotation (unreviewed entries).

Sub-pathway: L-seryl-tRNA(Sec) from L-serine and tRNA(Sec)
Step 1 of 1: serine--tRNA ligase (EC 6.1.1.11). Genes: serS (AWU65_10265, A0A163J0J6)
  tRNA(Ser) + L-serine + ATP = L-seryl-tRNA(Ser) + AMP + diphosphate + H(+) [RHEA:12292]
  tRNA(Sec) + L-serine + ATP = L-seryl-tRNA(Sec) + AMP + diphosphate + H(+) [RHEA:42580]

Sub-pathway: selenocysteinyl-tRNA(Sec) from L-seryl-tRNA(Sec) (bacterial route)
Step 1 of 1: L-seryl-tRNA(Sec) selenium transferase (EC 2.9.1.1). Genes: selA (AWU65_26245, A0A163E4J6)
  L-seryl-tRNA(Sec) + selenophosphate + H(+) = L-selenocysteinyl-tRNA(Sec) + phosphate [RHEA:22728]
